One subsystem of Path2Models BMID000000140718, a genome-scale metabolic model of Acidovorax citrulli (strain AAC00-1): 20 reactions and 17 genes.
The model assigns no subsystems; reactions are grouped by the KEGG pathway of their KEGG reaction, so a group may be only a fragment of its pathway. Arrows are two-way because the pipeline did not curate directions.

- H(+) + NADH(2-) + (2E)-Octadecenoyl-[acp] ⇌ Octadecanoyl-[acyl-carrier protein] + NAD(+) in the intracellular. R07765 (EC 1.3.1.93), encoded by Aave_2051 or Aave_3255. KEGG R07765.
- Oleoyl-[acyl-carrier protein] + 2 H2O + an oxidized electron acceptor ⇌ Octadecanoyl-[acyl-carrier protein] + AH2 + dioxygen in the intracellular. Acyl-[acyl-carrier-protein],hydrogen-donor:oxygen oxidoreductase (EC 1.14.19.2), encoded by Aave_3432. KEGG R03370.
- 2 H(+) + 2 ferrocytochrome b5 + stearoyl-CoA(4-) + dioxygen ⇌ 2 ferricytochrome b5 + 2 H2O + oleoyl-CoA(4-) in the intracellular. steroyl-CoA,hydrogen-donor:oxygen oxidoreductase (EC 1.14.19.1), encoded by Aave_3432 or MetaCyc_GI5W_3472_MONOMER. KEGG R02222.
- H2O + oleoyl-CoA(4-) ⇌ H(+) + CoA + oleate in the intracellular. Oleoyl-CoA hydrolase (EC 3.1.2.-, 3.1.2.2, 3.1.2.20), encoded by Aave_3020. KEGG R08176.
- H2O + (2E)-Octadecenoyl-[acp] ⇌ 3-Hydroxyoctadecanoyl-[acp] in the intracellular. R07764 (EC 4.2.1.134), encoded by Aave_1834. KEGG R07764.
- H(+) + 3-Oxostearoyl-[acp] + NADPH ⇌ 3-Hydroxyoctadecanoyl-[acp] + NADP(+) in the intracellular. R07763 (EC 1.1.1.100), encoded by Aave_1080 or Aave_1185 or Aave_2660 or Aave_4512. KEGG R07763.
- H(+) + 3-oxooctadecanoyl-CoA(4-) + NADPH ⇌ 3-hydroxyoctadecanoyl-CoA(4-) + NADP(+) in the intracellular. R07759 (EC 1.1.1.-, 1.1.1.211, 1.1.1.330), encoded by Aave_1080 or Aave_1185 or Aave_2660 or Aave_4512. KEGG R07759.
- CO(2) + 3-Oxostearoyl-[acp] + holo-[acyl-carrier protein] ⇌ carboxyacetyl-[acyl-carrier protein] + palmitoyl-[acyl-carrier protein] in the intracellular. R07762 (EC 2.3.1.179, 2.3.1.199, 2.3.1.41), encoded by Aave_1187 or Aave_3482 or Aave_4180. KEGG R07762.
- H2O + (13Z,16Z)-Docosadi-13,16-enoyl-CoA ⇌ 2 H(+) + CoA + 13,16-Docosadienoic acid in the intracellular. R08273 (EC 3.1.2.-), encoded by Aave_2101. KEGG R08273.
- H2O + palmitoyl-CoA ⇌ H(+) + palmitate + CoA in the intracellular. Palmitoyl-CoA hydrolase (EC 3.1.2.2, 3.1.2.22), encoded by Aave_4080 or Aave_3020 or Aave_0787 or Aave_4574. KEGG R01274.
- H2O + stearoyl-CoA(4-) ⇌ H(+) + CoA + stearate in the intracellular. Stearoyl-CoA hydrolase (EC 3.1.2.2, 3.1.2.20), encoded by Aave_3020. KEGG R08174.
- H(+) + CoA + nervonate ⇌ (Z)-15-tetracosenoyl-CoA + H2O in the intracellular. R08188 (EC 3.1.2.-), encoded by Aave_2101. KEGG R08188.
- H(+) + erucate + CoA ⇌ (13Z)-docos-13-enoyl-CoA + H2O in the intracellular. R08187 (EC 3.1.2.-), encoded by Aave_2101. KEGG R08187.
- H(+) + CoA + gondoate ⇌ (11Z)-eicos-11-enoyl-CoA + H2O in the intracellular. R08186 (EC 3.1.2.-), encoded by Aave_2101. KEGG R08186.
- H(+) + CoA + lignocerate ⇌ tetracosanoyl-CoA + H2O in the intracellular. R08185 (EC 3.1.2.-), encoded by Aave_2101. KEGG R08185.
- H(+) + CoA + behenate ⇌ behenoyl-CoA + H2O in the intracellular. R08184 (EC 3.1.2.-), encoded by Aave_2101. KEGG R08184.
- H2O + (7Z,10Z,13Z,16Z)-Docosatetraenoyl-CoA ⇌ 2 H(+) + CoA + adrenic acid in the intracellular. R08191 (EC 3.1.2.-), encoded by Aave_2101. KEGG R08191.
- H2O + (11Z,14Z)-icosa-11,14-dienoyl-CoA ⇌ H(+) + eicosadienoate + CoA in the intracellular. R08190 (EC 3.1.2.-), encoded by Aave_2101. KEGG R08190.
- H2O + (7Z,10Z,13Z,16Z,19Z)-Docosapentaenoyl-CoA ⇌ 2 H(+) + CoA + all-cis-7,10,13,16,19-docosapentaenoate in the intracellular. R08189 (EC 3.1.2.-), encoded by Aave_2101. KEGG R08189.
- H2O + eicosatrienoyl-CoA ⇌ H(+) + CoA + eicosatrienoate in the intracellular. R08192 (EC 3.1.2.-), encoded by Aave_2101. KEGG R08192.

Subsystem: Biosynthesis of unsaturated fatty acids